RNA biosynthesis > transcriptional regulation > transcription factor (EIL)
Actinidia chinensis, MapMan bin assignment (PLAZA 5.0)

Identifier: 15.5.11
Parent bin: RNA biosynthesis > transcriptional regulation

Genes assigned to this bin (4):
- Actinidia22476
- Actinidia06324
- Actinidia25388
- Actinidia22477
